Fatty acid biosynthesis - Serinus canaria (common canary)
KEGG pathway scan00061
Organism: Serinus canaria (common canary) (Eukaryotes > Animals > Birds > Passeriformes)
Genes are placed on KEGG's reference pathway by orthology. The organism may not use every step.
Class: Metabolism > Lipid metabolism

Fatty acid biosynthesis, elongation (module M00083, complete in this genome):
Step 1: Acetyl-[acyl-carrier protein] + Malonyl-[acyl-carrier protein] => Acetoacetyl-[acp]. Acetyl-[acyl-carrier protein] + Malonyl-[acyl-carrier protein] <=> Acetoacetyl-[acp] + CO2 + Acyl-carrier protein (R04355, EC 2.3.1.179, 2.3.1.85). Catalysed by fatty acid synthase, animal type: FASN (103819722); 3-oxoacyl-[acyl-carrier-protein] synthase II: OXSM (103812937).
Step 2: Acetoacetyl-[acp] <=> (3R)-3-Hydroxybutanoyl-[acyl-carrier protein]. (3R)-3-Hydroxybutanoyl-[acyl-carrier protein] + NADP+ <=> Acetoacetyl-[acp] + NADPH + H+ (R04533, EC 2.3.1.85, 1.1.1.-). Catalysed by fatty acid synthase, animal type: FASN; carbonyl reductase 4 / 3-oxoacyl-[acyl-carrier protein] reductase beta subunit: CBR4 (103825929).
Step 3: (3R)-3-Hydroxybutanoyl-[acyl-carrier protein] <=> But-2-enoyl-[acyl-carrier protein]. (3R)-3-Hydroxybutanoyl-[acyl-carrier protein] <=> But-2-enoyl-[acyl-carrier protein] + H2O (R04428, EC 2.3.1.85, 4.2.1.-). Catalysed by fatty acid synthase, animal type: FASN; 3-hydroxyacyl-thioester dehydratase, animal type: HTD2 (115483820).
Step 4: But-2-enoyl-[acyl-carrier protein] <=> Butyryl-[acp]. Butyryl-[acp] + NADP+ <=> But-2-enoyl-[acyl-carrier protein] + NADPH + H+ (R04430, EC 2.3.1.85, 1.3.1.-). Catalysed by fatty acid synthase, animal type: FASN; mitochondrial enoyl-[acyl-carrier protein] reductase / trans-2-enoyl-CoA reductase: MECR (103822553).
Step 5: Butyryl-[acp] + Malonyl-[acyl-carrier protein] => 3-Oxohexanoyl-[acp]. Butyryl-[acp] + Malonyl-[acyl-carrier protein] <=> 3-Oxohexanoyl-[acp] + CO2 + Acyl-carrier protein (R04952, EC 2.3.1.179, 2.3.1.85). Catalysed by fatty acid synthase, animal type: FASN; 3-oxoacyl-[acyl-carrier-protein] synthase II: OXSM.
Step 6: 3-Oxohexanoyl-[acp] <=> (3R)-3-Hydroxyhexanoyl-[acyl-carrier protein]. (3R)-3-Hydroxyhexanoyl-[acyl-carrier protein] + NADP+ <=> 3-Oxohexanoyl-[acp] + NADPH + H+ (R04953, EC 2.3.1.85, 1.1.1.-). Catalysed by fatty acid synthase, animal type: FASN; carbonyl reductase 4 / 3-oxoacyl-[acyl-carrier protein] reductase beta subunit: CBR4.
Step 7: (3R)-3-Hydroxyhexanoyl-[acyl-carrier protein] <=> trans-Hex-2-enoyl-[acp]. (3R)-3-Hydroxyhexanoyl-[acyl-carrier protein] <=> trans-Hex-2-enoyl-[acp] + H2O (R04954, EC 2.3.1.85, 4.2.1.-). Catalysed by fatty acid synthase, animal type: FASN; 3-hydroxyacyl-thioester dehydratase, animal type: HTD2.
Step 8: trans-Hex-2-enoyl-[acp] <=> Hexanoyl-[acp]. Hexanoyl-[acp] + NADP+ <=> trans-Hex-2-enoyl-[acp] + NADPH + H+ (R04956, EC 2.3.1.85, 1.3.1.-). Catalysed by fatty acid synthase, animal type: FASN; mitochondrial enoyl-[acyl-carrier protein] reductase / trans-2-enoyl-CoA reductase: MECR.
Step 9: Hexanoyl-[acp] + Malonyl-[acyl-carrier protein] => 3-Oxooctanoyl-[acp]. Hexanoyl-[acp] + Malonyl-[acyl-carrier protein] <=> 3-Oxooctanoyl-[acp] + CO2 + Acyl-carrier protein (R04957, EC 2.3.1.179, 2.3.1.85). Catalysed by fatty acid synthase, animal type: FASN; 3-oxoacyl-[acyl-carrier-protein] synthase II: OXSM.
Step 10: 3-Oxooctanoyl-[acp] <=> (3R)-3-Hydroxyoctanoyl-[acyl-carrier protein]. (3R)-3-Hydroxyoctanoyl-[acyl-carrier protein] + NADP+ <=> 3-Oxooctanoyl-[acp] + NADPH + H+ (R04536, EC 2.3.1.85, 1.1.1.-). Catalysed by fatty acid synthase, animal type: FASN; carbonyl reductase 4 / 3-oxoacyl-[acyl-carrier protein] reductase beta subunit: CBR4.
Step 11: (3R)-3-Hydroxyoctanoyl-[acyl-carrier protein] <=> trans-Oct-2-enoyl-[acp]. (3R)-3-Hydroxyoctanoyl-[acyl-carrier protein] <=> trans-Oct-2-enoyl-[acp] + H2O (R04537, EC 2.3.1.85, 4.2.1.-). Catalysed by fatty acid synthase, animal type: FASN; 3-hydroxyacyl-thioester dehydratase, animal type: HTD2.
Step 12: trans-Oct-2-enoyl-[acp] <=> Octanoyl-[acp]. Octanoyl-[acp] + NADP+ <=> trans-Oct-2-enoyl-[acp] + NADPH + H+ (R04959, EC 2.3.1.85, 1.3.1.-). Catalysed by fatty acid synthase, animal type: FASN; mitochondrial enoyl-[acyl-carrier protein] reductase / trans-2-enoyl-CoA reductase: MECR.
Step 13: Octanoyl-[acp] + Malonyl-[acyl-carrier protein] => 3-Oxodecanoyl-[acp]. Octanoyl-[acp] + Malonyl-[acyl-carrier protein] <=> 3-Oxodecanoyl-[acp] + CO2 + Acyl-carrier protein (R04960, EC 2.3.1.179, 2.3.1.85). Catalysed by fatty acid synthase, animal type: FASN; 3-oxoacyl-[acyl-carrier-protein] synthase II: OXSM.
Step 14: 3-Oxodecanoyl-[acp] <=> (3R)-3-Hydroxydecanoyl-[acyl-carrier protein]. (3R)-3-Hydroxydecanoyl-[acyl-carrier protein] + NADP+ <=> 3-Oxodecanoyl-[acp] + NADPH (R04534, EC 2.3.1.85, 1.1.1.-). Catalysed by fatty acid synthase, animal type: FASN; carbonyl reductase 4 / 3-oxoacyl-[acyl-carrier protein] reductase beta subunit: CBR4.
Step 15: (3R)-3-Hydroxydecanoyl-[acyl-carrier protein] <=> trans-Dec-2-enoyl-[acp]. (3R)-3-Hydroxydecanoyl-[acyl-carrier protein] <=> trans-Dec-2-enoyl-[acp] + H2O (R04535, EC 2.3.1.85, 4.2.1.-). Catalysed by fatty acid synthase, animal type: FASN; 3-hydroxyacyl-thioester dehydratase, animal type: HTD2.
Step 16: trans-Dec-2-enoyl-[acp] <=> Decanoyl-[acp]. Decanoyl-[acp] + NADP+ <=> trans-Dec-2-enoyl-[acp] + NADPH + H+ (R04962, EC 2.3.1.85, 1.3.1.-). Catalysed by fatty acid synthase, animal type: FASN; mitochondrial enoyl-[acyl-carrier protein] reductase / trans-2-enoyl-CoA reductase: MECR.
Step 17: Decanoyl-[acp] + Malonyl-[acyl-carrier protein] => 3-Oxododecanoyl-[acp]. Decanoyl-[acp] + Malonyl-[acyl-carrier protein] <=> 3-Oxododecanoyl-[acp] + CO2 + Acyl-carrier protein (R04963, EC 2.3.1.179, 2.3.1.85). Catalysed by fatty acid synthase, animal type: FASN; 3-oxoacyl-[acyl-carrier-protein] synthase II: OXSM.
Step 18: 3-Oxododecanoyl-[acp] <=> (3R)-3-Hydroxydodecanoyl-[acyl-carrier protein]. (3R)-3-Hydroxydodecanoyl-[acyl-carrier protein] + NADP+ <=> 3-Oxododecanoyl-[acp] + NADPH + H+ (R04964, EC 2.3.1.85, 1.1.1.-). Catalysed by fatty acid synthase, animal type: FASN; carbonyl reductase 4 / 3-oxoacyl-[acyl-carrier protein] reductase beta subunit: CBR4.
Step 19: (3R)-3-Hydroxydodecanoyl-[acyl-carrier protein] <=> trans-Dodec-2-enoyl-[acp]. (3R)-3-Hydroxydodecanoyl-[acyl-carrier protein] <=> trans-Dodec-2-enoyl-[acp] + H2O (R04965, EC 2.3.1.85, 4.2.1.-). Catalysed by fatty acid synthase, animal type: FASN; 3-hydroxyacyl-thioester dehydratase, animal type: HTD2.
Step 20: trans-Dodec-2-enoyl-[acp] <=> Dodecanoyl-[acyl-carrier protein]. Dodecanoyl-[acyl-carrier protein] + NADP+ <=> trans-Dodec-2-enoyl-[acp] + NADPH + H+ (R04725, EC 2.3.1.85, 1.3.1.-). Catalysed by fatty acid synthase, animal type: FASN; mitochondrial enoyl-[acyl-carrier protein] reductase / trans-2-enoyl-CoA reductase: MECR.
Step 21: Dodecanoyl-[acyl-carrier protein] + Malonyl-[acyl-carrier protein] => 3-Oxotetradecanoyl-[acp]. Dodecanoyl-[acyl-carrier protein] + Malonyl-[acyl-carrier protein] <=> 3-Oxotetradecanoyl-[acp] + CO2 + Acyl-carrier protein (R04726, EC 2.3.1.179, 2.3.1.85). Catalysed by fatty acid synthase, animal type: FASN; 3-oxoacyl-[acyl-carrier-protein] synthase II: OXSM.
Step 22: 3-Oxotetradecanoyl-[acp] <=> (3R)-3-Hydroxytetradecanoyl-[acyl-carrier protein]. (3R)-3-Hydroxytetradecanoyl-[acyl-carrier protein] + NADP+ <=> 3-Oxotetradecanoyl-[acp] + NADPH + H+ (R04566, EC 2.3.1.85, 1.1.1.-). Catalysed by fatty acid synthase, animal type: FASN; carbonyl reductase 4 / 3-oxoacyl-[acyl-carrier protein] reductase beta subunit: CBR4.
Step 23: (3R)-3-Hydroxytetradecanoyl-[acyl-carrier protein] <=> trans-Tetradec-2-enoyl-[acp]. (3R)-3-Hydroxytetradecanoyl-[acyl-carrier protein] <=> trans-Tetradec-2-enoyl-[acp] + H2O (R04568, EC 2.3.1.85, 4.2.1.-). Catalysed by fatty acid synthase, animal type: FASN; 3-hydroxyacyl-thioester dehydratase, animal type: HTD2.
Step 24: trans-Tetradec-2-enoyl-[acp] <=> Tetradecanoyl-[acp]. Tetradecanoyl-[acp] + NADP+ <=> trans-Tetradec-2-enoyl-[acp] + NADPH + H+ (R04967, EC 2.3.1.85, 1.3.1.-). Catalysed by fatty acid synthase, animal type: FASN; mitochondrial enoyl-[acyl-carrier protein] reductase / trans-2-enoyl-CoA reductase: MECR.
Step 25: Tetradecanoyl-[acp] + Malonyl-[acyl-carrier protein] => 3-Oxohexadecanoyl-[acp]. Tetradecanoyl-[acp] + Malonyl-[acyl-carrier protein] <=> 3-Oxohexadecanoyl-[acp] + CO2 + Acyl-carrier protein (R04968, EC 2.3.1.179, 2.3.1.85). Catalysed by fatty acid synthase, animal type: FASN; 3-oxoacyl-[acyl-carrier-protein] synthase II: OXSM.
Step 26: 3-Oxohexadecanoyl-[acp] <=> (3R)-3-Hydroxypalmitoyl-[acyl-carrier protein]. (3R)-3-Hydroxypalmitoyl-[acyl-carrier protein] + NADP+ <=> 3-Oxohexadecanoyl-[acp] + NADPH + H+ (R04543, EC 2.3.1.85, 1.1.1.-). Catalysed by fatty acid synthase, animal type: FASN; carbonyl reductase 4 / 3-oxoacyl-[acyl-carrier protein] reductase beta subunit: CBR4.
Step 27: (3R)-3-Hydroxypalmitoyl-[acyl-carrier protein] <=> trans-Hexadec-2-enoyl-[acp]. (3R)-3-Hydroxypalmitoyl-[acyl-carrier protein] <=> trans-Hexadec-2-enoyl-[acp] + H2O (R04544, EC 2.3.1.85, 4.2.1.-). Catalysed by fatty acid synthase, animal type: FASN; 3-hydroxyacyl-thioester dehydratase, animal type: HTD2.
Step 28: trans-Hexadec-2-enoyl-[acp] <=> Hexadecanoyl-[acp]. Hexadecanoyl-[acp] + NADP+ <=> trans-Hexadec-2-enoyl-[acp] + NADPH + H+ (R04970, EC 2.3.1.85, 1.3.1.-). Catalysed by fatty acid synthase, animal type: FASN; mitochondrial enoyl-[acyl-carrier protein] reductase / trans-2-enoyl-CoA reductase: MECR.

Fatty acid biosynthesis, initiation (module M00082, complete in this genome):
Step 1: Acetyl-CoA <=> Malonyl-CoA. ATP + Acetyl-CoA + HCO3- <=> ADP + Orthophosphate + Malonyl-CoA (R00742, EC 6.4.1.2). Catalysed by acetyl-CoA carboxylase / biotin carboxylase 2: ACACB (103818295); acetyl-CoA carboxylase / biotin carboxylase 1: ACACA (103820345).
Step 2: Malonyl-CoA => Malonyl-[acyl-carrier protein]. Malonyl-CoA + Acyl-carrier protein <=> CoA + Malonyl-[acyl-carrier protein] (R01626, EC 2.3.1.39, 2.3.1.85). Catalysed by [acyl-carrier-protein] S-malonyltransferase: MCAT (103819682); fatty acid synthase, animal type: FASN.
Step 3: From the substrate of step 1: Acetyl-CoA => Acetyl-[acyl-carrier protein]. Acetyl-CoA + Acyl-carrier protein <=> CoA + Acetyl-[acyl-carrier protein] (R01624, EC 2.3.1.85). Catalysed by fatty acid synthase, animal type: FASN.
Step 4: Acetyl-[acyl-carrier protein] + Malonyl-[acyl-carrier protein] => Acetoacetyl-[acp]. Reaction R04355 (FASN, OXSM), as in step 1 of module M00083.

Further reactions:
* Hexadecanoic acid => Palmitoyl-CoA. ATP + Hexadecanoic acid + CoA <=> AMP + Palmitoyl-CoA + Diphosphate (R01280, EC 6.2.1.3). Catalysed by long-chain-fatty-acid---CoA ligase: ACSL5 (103813823), ACSL3 (103815446), ACSL4 (103816373), ACSL6 (103817247), ACSL1 (103825626); long-chain-fatty-acid---CoA ligase: ACSBG2 (103822006), ACSBG1 (103823162).
* Acyl-[acyl-carrier protein] + Malonyl-[acyl-carrier protein] => 3-Oxoacyl-[acyl-carrier protein]. Acyl-[acyl-carrier protein] + Malonyl-[acyl-carrier protein] <=> 3-Oxoacyl-[acyl-carrier protein] + CO2 + Acyl-carrier protein (R02768, EC 2.3.1.179). Catalysed by 3-oxoacyl-[acyl-carrier-protein] synthase II: OXSM.
* 3-Oxoacyl-[acyl-carrier protein] <=> (3R)-3-Hydroxyacyl-[acyl-carrier protein]. (3R)-3-Hydroxyacyl-[acyl-carrier protein] + NADP+ <=> 3-Oxoacyl-[acyl-carrier protein] + NADPH + H+ (R02767, EC 1.1.1.-). Catalysed by carbonyl reductase 4 / 3-oxoacyl-[acyl-carrier protein] reductase beta subunit: CBR4.
* (3R)-3-Hydroxyacyl-[acyl-carrier protein] <=> trans-2,3-Dehydroacyl-[acyl-carrier protein]. (3R)-3-Hydroxyacyl-[acyl-carrier protein] <=> trans-2,3-Dehydroacyl-[acyl-carrier protein] + H2O (R10208, EC 4.2.1.-). Catalysed by 3-hydroxyacyl-thioester dehydratase, animal type: HTD2.
* trans-2,3-Dehydroacyl-[acyl-carrier protein] <=> Acyl-[acyl-carrier protein]. Acyl-[acyl-carrier protein] + NADP+ <=> trans-2,3-Dehydroacyl-[acyl-carrier protein] + NADPH + H+ (R01404, EC 1.3.1.-). Catalysed by fatty acid synthase, animal type: FASN; mitochondrial enoyl-[acyl-carrier protein] reductase / trans-2-enoyl-CoA reductase: MECR.
* Hexadecanoyl-[acp] + Malonyl-[acyl-carrier protein] => 3-Oxostearoyl-[acp]. Hexadecanoyl-[acp] + Malonyl-[acyl-carrier protein] <=> 3-Oxostearoyl-[acp] + Acyl-carrier protein + CO2 (R07762, EC 2.3.1.179). Catalysed by 3-oxoacyl-[acyl-carrier-protein] synthase II: OXSM.
* Octanoyl-[acp] => Octanoic acid. Octanoyl-[acp] + H2O <=> Acyl-carrier protein + Octanoic acid (R08157, EC 3.1.2.21). Catalysed by medium-chain acyl-[acyl-carrier-protein] hydrolase: OLAH (103813106).
* Decanoyl-[acp] => Decanoic acid. Decanoyl-[acp] + H2O <=> Acyl-carrier protein + Decanoic acid (R08158, EC 3.1.2.21). Catalysed by medium-chain acyl-[acyl-carrier-protein] hydrolase: OLAH.
* Dodecanoyl-[acyl-carrier protein] => Dodecanoic acid. Dodecanoyl-[acyl-carrier protein] + H2O <=> Acyl-carrier protein + Dodecanoic acid (R04014, EC 3.1.2.21). Catalysed by medium-chain acyl-[acyl-carrier-protein] hydrolase: OLAH.
* Tetradecanoyl-[acp] => Tetradecanoic acid. Tetradecanoyl-[acp] + H2O <=> Acyl-carrier protein + Tetradecanoic acid (R08159, EC 3.1.2.14). Catalysed by fatty acid synthase, animal type: FASN.
* Hexadecanoyl-[acp] => Hexadecanoic acid. Hexadecanoyl-[acp] + H2O <=> Acyl-carrier protein + Hexadecanoic acid (R01706, EC 2.3.1.85). Catalysed by fatty acid synthase, animal type: FASN.
* Malonyl-CoA + Acetyl-CoA => Long-chain fatty acid. Acetyl-CoA + n Malonyl-CoA + 2n NADPH + 2n H+ <=> Long-chain fatty acid + n CO2 + 2n NADP+ + (n+1) CoA + n H2O (R05188, EC 2.3.1.85). Catalysed by fatty acid synthase, animal type: FASN.
* Long-chain fatty acid => Long-chain acyl-CoA. ATP + Long-chain fatty acid + CoA <=> AMP + Diphosphate + Long-chain acyl-CoA (R00390, EC 6.2.1.3). Catalysed by long-chain-fatty-acid---CoA ligase: ACSL5, ACSL3, ACSL4, ACSL6, ACSL1; long-chain-fatty-acid---CoA ligase: ACSBG2, ACSBG1.
* Malonate => Malonyl-CoA. ATP + Malonate + CoA <=> AMP + Diphosphate + Malonyl-CoA (R12300, EC 6.2.1.76, 6.2.1.-). Catalysed by malonyl-CoA/methylmalonyl-CoA synthetase: ACSF3 (103816762).
* Long-chain acyl-[acyl-carrier protein] => Long-chain fatty acid. Long-chain acyl-[acyl-carrier protein] + H2O <=> Acyl-carrier protein + Long-chain fatty acid (R12329, EC 3.1.2.21). Catalysed by medium-chain acyl-[acyl-carrier-protein] hydrolase: OLAH.

Compounds on the reference map, across all species:
Acetyl-CoA; Malonyl-CoA; Palmitoyl-CoA; Acyl-[acyl-carrier protein]; Acyl-carrier protein; Hexadecanoic acid; Malonate; Long-chain fatty acid; 3-Oxoacyl-[acyl-carrier protein]; trans-2,3-Dehydroacyl-[acyl-carrier protein]; (9Z)-Octadecenoic acid; Oleoyl-[acyl-carrier protein]; Malonyl-[acyl-carrier protein]; (3R)-3-Hydroxyacyl-[acyl-carrier protein]; Octadecanoic acid; Decanoic acid; Dodecanoic acid; Long-chain acyl-CoA; Acetyl-[acyl-carrier protein]; Octadecanoyl-[acyl-carrier protein]; cis-Dec-3-enoyl-[acp]; But-2-enoyl-[acyl-carrier protein]; (3R)-3-Hydroxybutanoyl-[acyl-carrier protein]; (3R)-3-Hydroxydecanoyl-[acyl-carrier protein]; (3R)-3-Hydroxyoctanoyl-[acyl-carrier protein]; (3R)-3-Hydroxypalmitoyl-[acyl-carrier protein]; (3R)-3-Hydroxytetradecanoyl-[acyl-carrier protein]; Dodecanoyl-[acyl-carrier protein]; Acetoacetyl-[acp]; Butyryl-[acp]; 3-Oxohexanoyl-[acp]; (3R)-3-Hydroxyhexanoyl-[acyl-carrier protein]; trans-Hex-2-enoyl-[acp]; Hexanoyl-[acp]; 3-Oxooctanoyl-[acp]; trans-Oct-2-enoyl-[acp]; Octanoyl-[acp]; 3-Oxodecanoyl-[acp]; trans-Dec-2-enoyl-[acp]; Decanoyl-[acp]; 3-Oxododecanoyl-[acp]; (3R)-3-Hydroxydodecanoyl-[acyl-carrier protein]; trans-Dodec-2-enoyl-[acp]; 3-Oxotetradecanoyl-[acp]; trans-Tetradec-2-enoyl-[acp]; Tetradecanoyl-[acp]; 3-Oxohexadecanoyl-[acp]; trans-Hexadec-2-enoyl-[acp]; Hexadecanoyl-[acp]; Octanoic acid; Tetradecanoic acid; (9Z)-Hexadecenoic acid; 3-Oxostearoyl-[acp]; (3R)-3-Hydroxyoctadecanoyl-[acyl-carrier protein]; (2E)-Octadecenoyl-[acp]; Hexadecenoyl-[acyl-carrier protein]; Long-chain acyl-[acyl-carrier protein]; n-7 Unsaturated acyl-[acyl-carrier protein]

Modules complete in this genome:
* beta-Oxidation, acyl-CoA synthesis (M00086)
* Fatty acid biosynthesis, initiation (M00082)
* Fatty acid biosynthesis, elongation (M00083)

Related pathways:
* Citrate cycle (TCA cycle); Fatty acid elongation; Fatty acid degradation; beta-Alanine metabolism; Glycerolipid metabolism; Glycerophospholipid metabolism; Pyruvate metabolism; Lipoic acid metabolism
